# Enterococcus faecium VB976

Carbohydrate-active enzymes of this genome, by CAZy family (locus or protein name [GenBank protein]).
Taxonomy ID: 1352
Lineage: cellular organisms; Bacteria; Bacillati; Bacillota; Bacilli; Lactobacillales; Enterococcaceae; Enterococcus
Glycoside Hydrolases (GH) in 62 proteins; GlycosylTransferases (GT) in 23 proteins; Polysaccharide Lyases (PL) in 1 proteins; Carbohydrate Esterases (CE) in 4 proteins; Auxiliary Activitys (AA) in 1 proteins; Carbohydrate-Binding Modules (CBM) in 8 proteins

GH1 (11): J7300_13975 (LacG) [QTO65100.1]; J7300_01320 [QTO63811.1]; J7300_01570 (AscB) [QTO63855.1]; J7300_12695 [QTO63426.1]; J7300_10765 [QTO63096.1]; J7300_01555 [QTO63852.1]; J7300_00155 (LacG) [QTO63592.1]; J7300_02770 [QTO64076.1]; J7300_09440 [QTO62848.1]; J7300_02710 [QTO64066.1]; J7300_04955 [QTO64464.1]
GH2 (2): J7300_07765 [QTO62543.1]; J7300_07320 (UidA) [QTO62457.1]
GH3 (2): J7300_02760 [QTO64074.1]; J7300_07325 [QTO62458.1]
GH4 (2): J7300_09445 [QTO62849.1]; J7300_13765 [QTO65123.1]
GH13 (6): J7300_13735 (GtfA) [QTO65063.1]; J7300_06665 [QTO64776.1]; J7300_01950 (TreC) [QTO63926.1]; J7300_13250 [QTO63528.1]; J7300_01550 [QTO63851.1]; J7300_13740 (fragment) [QTO65064.1]
GH23 (2): J7300_12870 [QTO63458.1]; J7300_05060 [QTO64484.1]
GH28 (2): J7300_11800 [QTO63281.1]; J7300_11770 [QTO63277.1]
GH32 (2): J7300_13630 [QTO65044.1]; J7300_14035 [QTO65107.1]
GH35 (1): J7300_09235 [QTO62812.1]
GH36 (3): J7300_14810 [QTO65015.1]; J7300_13745 [QTO65065.1]; J7300_07770 [QTO64855.1]
GH38 (2): J7300_12735 [QTO63434.1]; J7300_11895 [QTO63300.1]
GH43 (1): J7300_11055 [QTO63150.1]
GH43+CBM91 (1): J7300_11780 [QTO63279.1]
GH51 (1): J7300_11085 [QTO63154.1]
GH53+CBM61 (1): J7300_00170 [QTO63595.1]
GH65 (2): J7300_13215 [QTO63521.1]; J7300_01755 [QTO63890.1]
GH73 (5): J7300_07395 [QTO62471.1]; J7300_12905 [QTO63463.1]; J7300_05585 [QTO64578.1]; J7300_01910 [QTO63918.1]; J7300_12625 [QTO63414.1]
GH73+CBM50+CBM50+CBM50+CBM50+CBM50+CBM50 (1): J7300_12050 [QTO63329.1]
GH78 (1): J7300_06540 [QTO64754.1]
GH85 (1): J7300_00935 (fragment) [QTO63743.1]
GH88 (3): J7300_10185 [QTO62990.1]; J7300_10175 [QTO62988.1]; J7300_08545 (fragment) [QTO62687.1]
GH92 (1): J7300_11910 [QTO63303.1]
GH105 (2): J7300_01005 [QTO63753.1]; J7300_11805 [QTO63282.1]
GH125 (1): J7300_11900 [QTO63301.1]
GH154 (1): J7300_10180 [QTO62989.1]
GH170 (2): J7300_02875 [QTO64095.1]; J7300_06125 [QTO64678.1]
GH172 (1): J7300_03125 [QTO64144.1]
GHnc (1): J7300_08645 [QTO62704.1]
GT1 (1): J7300_04780 [QTO64432.1]
GT2 (7): J7300_09300 [QTO62822.1]; J7300_04055 [QTO64310.1]; J7300_01655 [QTO63870.1]; J7300_04130 [QTO64325.1]; J7300_01180 [QTO63787.1]; J7300_02485 [QTO64023.1]; J7300_04065 [QTO64312.1]
GT2+GT2 (1): J7300_04115 [QTO64322.1]
GT4 (4): J7300_04420 [QTO64381.1]; J7300_04415 [QTO64380.1]; J7300_09305 [QTO62823.1]; J7300_04135 [QTO64326.1]
GT8 (2): J7300_07050 [QTO62407.1]; J7300_07045 [QTO62406.1]
GT14 (1): J7300_04140 [QTO64327.1]
GT28 (1): J7300_03565 (MurG) [QTO64224.1]
GT51 (3): J7300_06265 [QTO64703.1]; J7300_11880 [QTO63297.1]; J7300_09495 [QTO62859.1]
GT119 (2): J7300_05785 [QTO64617.1]; J7300_02510 [QTO64028.1]
GTnc (1): J7300_04060 [QTO64311.1]
PL9 (1): J7300_02410 [QTO64008.1]
CE4 (1): J7300_09840 [QTO62923.1]
CE8 (1): J7300_11790 (fragment) [QTO64887.1]
CE9 (1): J7300_05515 (NagA) [QTO64567.1]
CE12 (1): J7300_11860 [QTO63293.1]
AA10 (1): J7300_04335 [QTO64364.1]
CBM34+GH13 (1): J7300_06810 [QTO62362.1]
CBM50 (4): J7300_05465 [QTO64560.1]; J7300_02205 [QTO63969.1]; J7300_05165 [QTO64503.1]; J7300_05935 [QTO64643.1]